Organism: Bos mutus. Proteins placed by automatic annotation (unreviewed entries).

Sub-pathway: UDP-alpha-D-glucuronate from UDP-alpha-D-glucose
Step 1 of 1: UDP-glucose 6-dehydrogenase (EC 1.1.1.22). Genes: E5288_WYG010550 (A0A6B0RNV5)
  UDP-alpha-D-glucose + 2 NAD(+) + H2O = UDP-alpha-D-glucuronate + 2 NADH + 3 H(+) [RHEA:23596]

Pathway: UDP-alpha-D-glucuronate biosynthesis (nucleotide-sugar biosynthesis) in Bos mutus.
